Organism: Rattus norvegicus (translated from human by orthology)

Regulation collected from pathway and interaction resources:
1. Sp1 (Transcription factor Sp1) induces transcription of [this gene product] [ExTRI, TRRUST, DoRothEA confidence D; PMID 15263012, 16873896, 17656364]
2. A0A0G2JSI8 regulates transcription of [this gene product] [HTRIdb; PMID 20610535]
3. E2f4 regulates transcription of [this gene product] [HTRIdb; PMID 17531812]
4. Ets1 induces transcription of [this gene product] [ExTRI, NTNU.Curated; PMID 17656364]
5. Foxp3 regulates transcription of [this gene product] [HTRIdb; PMID 20554955]

Target: B4galt5
Identifier: A0A0G2K3K5